Organism: Phytohabitans flavus. Proteins placed by automatic annotation (unreviewed entries).

Sub-pathway: spermidine from putrescine
Step 1 of 1: spermidine synthase (EC 2.5.1.16). Genes: speE1 (Pflav_040020, A0A6F8XUQ6)
  S-adenosyl 3-(methylsulfanyl)propylamine + putrescine = S-methyl-5'-thioadenosine + spermidine + H(+) [RHEA:12721]

Pathway: spermidine biosynthesis (amine and polyamine biosynthesis) in Phytohabitans flavus.
